Organism: Brassica rapa
Source: MapMan bin assignment (PLAZA 5.0)

Genes assigned to this bin (106):
BraA04t17708Z, BraA03t09893Z, BraA03t09664Z, BraA07t30091Z, BraA03t10227Z, BraA10t44737Z, BraA01t00753Z, BraA03t10255Z, BraA05t19877Z, BraA09t40197Z, BraA03t13340Z, BraA03t11212Z, BraA05t19949Z, BraA06t27675Z, BraA04t16388Z, BraA02t05639Z, BraA06t26484Z, BraA03t13993Z, BraA05t22481Z, BraA07t30342Z, BraA09t39785Z, BraA02t05048Z, BraA08t32946Z, BraA09t37509Z, BraA07t29610Z,
BraA09t38019Z, BraA09t40307Z, BraA05t21792Z, BraA02t05480Z, BraA04t16243Z, BraA04t15809Z, BraA09t41768Z, BraA10t44735Z, BraA05t20540Z, BraA02t05692Z, BraA09t42169Z, BraA09t42060Z, BraA01t04234Z, BraA09t39009Z, BraA01t02002Z, BraA09t36085Z, BraA01t04114Z, BraA05t23164Z, BraA05t21957Z, BraA01t04620Z, BraA01t02712Z, BraA07t31814Z, BraA01t00461Z, BraA03t13934Z, BraA07t31981Z,
BraA06t25393Z, BraA10t44736Z, BraA10t44734Z, BraA08t34648Z, BraA04t18475Z, BraA05t19636Z, BraA06t23292Z, BraA03t12188Z, BraA03t09891Z, BraA04t17709Z, BraA04t16679Z, BraA10t44120Z, BraA04t18204Z, BraA03t13223Z, BraA02t05481Z, BraA07t28120Z, BraA04t17723Z, BraA07t29043Z, BraA03t14392Z, BraA06t27213Z, BraA05t20986Z, BraA08t35437Z, BraA08t35349Z, BraA10t42340Z, BraA10t44119Z,
BraA03t12932Z, BraA09t39901Z, BraA10t44929Z, BraA10t44794Z, BraA05t20392Z, BraA03t12300Z, BraA05t22480Z, BraA06t26298Z, BraA08t33002Z, BraA08t35233Z, BraA04t17441Z, BraA02t05049Z, BraSC36t46042Z, BraA07t30218Z, BraA01t02346Z, BraA09t39900Z, BraA01t03260Z, BraA04t16735Z, BraA08t33003Z, BraA10t44121Z, BraA02t04710Z, BraA06t27174Z, BraA09t37551Z, BraA01t03671Z, BraA01t00266Z,
BraA09t38207Z, BraA09t37759Z, BraA08t35638Z, BraA05t19334Z, BraA02t08422Z, BraA10t43892Z

MapMan bin: Protein homeostasis > proteolysis > aspartic-type peptidase activities > A1-class protease (Pepsin)
Identifier: 19.4.3.1
Parent bin: Protein homeostasis > proteolysis > aspartic-type peptidase activities
